Organism: Brassica oleracea
Source: MapMan bin assignment (PLAZA 5.0)

Genes assigned to this bin (3):
- BolC3t16631H
- BolC4t21688H
- BolC4t22589H

MapMan bin: RNA biosynthesis > RNA polymerase III-dependent transcription > TFIIIb transcription factor complex > component BRF1
Identifier: 15.4.3.1
Parent bin: RNA biosynthesis > RNA polymerase III-dependent transcription > TFIIIb transcription factor complex
